Organism: Albidovulum denitrificans. Proteins placed by automatic annotation (unreviewed entries).

Sub-pathway: 2-oxobutanoate from L-threonine
Step 1 of 1: threonine ammonia-lyase (EC 4.3.1.19). Genes: ilvA (LX70_02021, A0A2S8S8P2)
  L-threonine = 2-oxobutanoate + NH4(+) [RHEA:22108]

Sub-pathway: 2-oxobutanoate from pyruvate
Step 1 of 3: (R)-citramalate synthase (EC 2.3.3.21). Genes: LX70_00269 (A0A2S8SC91)
  pyruvate + acetyl-CoA + H2O = (3R)-citramalate + CoA + H(+) [RHEA:19045]

Sub-pathway: L-isoleucine from 2-oxobutanoate
Step 1 of 4: acetolactate synthase (EC 2.2.1.6). Genes: LX70_00184 (A0A2S8SC60), LX70_00182 (A0A2S8SC66)
  2 pyruvate + H(+) = (2S)-2-acetolactate + CO2 [RHEA:25249]
Step 2 of 4: ketol-acid reductoisomerase (NADP(+)) (EC 1.1.1.86); ketol-acid reductoisomerase [NAD(P)(+)] (EC 1.1.1.383). Genes: ilvC (LX70_00787, A0A2S8SDN7)
  (2R)-2,3-dihydroxy-3-methylbutanoate + NADP(+) = (2S)-2-acetolactate + NADPH + H(+) [RHEA:22068]
  (2R,3R)-2,3-dihydroxy-3-methylpentanoate + NADP(+) = (S)-2-ethyl-2-hydroxy-3-oxobutanoate + NADPH + H(+) [RHEA:13493]
Step 3 of 4: dihydroxy-acid dehydratase (EC 4.2.1.9). Genes: ilvD (LX70_02137, A0A2S8S6Y9)
  (2R)-2,3-dihydroxy-3-methylbutanoate = 3-methyl-2-oxobutanoate + H2O [RHEA:24809]
  (2R,3R)-2,3-dihydroxy-3-methylpentanoate = (S)-3-methyl-2-oxopentanoate + H2O [RHEA:27694]
Step 4 of 4: branched-chain-amino-acid transaminase (EC 2.6.1.42). Genes: ilvE (LX70_02055, A0A2S8S8S0)
  L-valine + 2-oxoglutarate = 3-methyl-2-oxobutanoate + L-glutamate [RHEA:24813]
  L-leucine + 2-oxoglutarate = 4-methyl-2-oxopentanoate + L-glutamate [RHEA:18321]
  L-isoleucine + 2-oxoglutarate = (S)-3-methyl-2-oxopentanoate + L-glutamate [RHEA:24801]

Pathway: L-isoleucine biosynthesis (amino-acid biosynthesis) in Albidovulum denitrificans.
